One subsystem of Gut microbiome atlas model msp_0443, a genome-scale metabolic model of unclassified Parabacteroides (metagenomic species pangenome msp_0443): 9 reactions.
The model file names no subsystems; reactions are grouped by the subsystem or pathway that their identifiers have in BiGG, VMH, KEGG or MetaCyc, so a group may be only a fragment of its pathway.

reaction | equation | compartment | EC | gene rule | PMID
UDP-N-acetylmuramoyl-L-alanyl-D-glutamyl-L-lysine:alanyl-D-alanine | ATP + Ala-Ala + UDP-N-acetylmuramoyl-L-alanyl-D-glutamyl-L-lysine => ADP + Phosphate + H+ + UDP-N-acetylmuramoyl-L-alanyl-D-glutamyl-L-lysyl-D-alanyl-D-alanine | cytosol | 6.3.2.10 | - | -
UDP-N-acetylmuramoyl-L-alanyl-D-glutamyl-L-lysine:alanyl-D-alanine | ATP + Ala-Ala + UDP-N-acetylmuramoyl-L-alanyl-gamma-D-glutamyl-L-lysine => ADP + Phosphate + H+ + UDPMurAc(oyl-L-Ala-D-gamma-Glu-L-Lys-D-Ala-D-Ala) | cytosol | 6.3.2.10 | - | -
UDPMurAc(oyl-L-Ala-D-gamma-Glu-L-Lys-D-Ala-D-Ala):undecaprenyl- | Undecaprenylphosphate + UDPMurAc(oyl-L-Ala-D-gamma-Glu-L-Lys-D-Ala-D-Ala) <=> UMP + MurAc(oyl-L-Ala-D-gamma-Glu-L-Lys-D-Ala-D-Ala)-diphospho- undecaprenol | cytosol | 2.7.8.13 | - | -
UDPMurAc(oyl-L-Ala-D-gamma-Glu-L-Lys-D-Ala-D-Ala):undecaprenyl- | Undecaprenylphosphate + UDP-N-acetylmuramoyl-L-alanyl-D-glutamyl-6-carboxy-L-lysyl-D-alanyl- D-alanine <=> UMP + Undecaprenyl-diphospho-N-acetylmuramoyl-L-alanyl-D-glutamyl-meso-2-6-diaminopimeloyl-D-alanyl-D-alanine | cytosol | 2.7.8.13 | - | -
UDP-N-acetylglucosamine-N-acetylmuramyl-(pentapeptide)pyrophosphoryl-undecaprenol N-acetylglucosamine transferase | UDP-N-acetylglucosamine + Undecaprenyl-diphospho-N-acetylmuramoyl-L-alanyl-D-glutamyl-meso-2-6-diaminopimeloyl-D-alanyl-D-alanine <=> UDP + Undecaprenyl-diphospho-N-acetylmuramoyl--N-acetylglucosamine-L-ala-D-glu-meso-2-6-diaminopimeloyl-D-ala-D-ala | cytosol | 2.4.1.227 | - | -
UDP-N-acetylglucosamine-N-acetylmuramyl-(pentapeptide)pyrophosphoryl-undecaprenol N-acetylglucosamine transferase | UDP-N-acetylglucosamine + MurAc(oyl-L-Ala-D-gamma-Glu-L-Lys-D-Ala-D-Ala)-diphospho- undecaprenol <=> UDP + Undecaprenyl-diphospho-N-acetylmuramoyl-(N-acetylglucosamine)-L-alanyl-gamma-D-glutamyl-L-lysyl-D-alanyl-D-alanine | cytosol | 2.4.1.227 | - | -
Undecaprenyl-diphospho-N-acetylmuramoyl-(N-acetylglucosamine)- | ATP + NH3 + Undecaprenyl-diphospho-N-acetylmuramoyl-(N-acetylglucosamine)-L-alanyl-gamma-D-glutamyl-L-lysyl-D-alanyl-D-alanine => ADP + Phosphate + H+ + Undecaprenyl-diphospho-N-acetylmuramoyl-(N-acetylglucosamine)-L-alanyl-D-isoglutaminyl-L-lysyl-D-alanyl-D-alanine | cytosol | 6.3.1.2 | - | -
glycyl-tRNA:undecaprenyl-diphospho-N-acetylmuramoyl-(N-acetylglucosamine)-L-alanyl-D-isoglutaminyl-L-lysyl-D-alanyl-D-alanine N6-glycyltransferase | Undecaprenyl-diphospho-N-acetylmuramoyl-(N-acetylglucosamine)-L-alanyl-D-isoglutaminyl-L-lysyl-D-alanyl-D-alanine + Glycyl-tRNA(Gly) <=> tRNA(Gly) + Und-PP-MurNAc-(GlcNAc)-L-Ala-D-isoglutaminyl-L-Lys-(Gly)-D-Ala-D-Ala | cytosol | 2.3.2.- | - | -
Undecaprenyl-diphosphate phosphohydrolase | H2O + Bactoprenyl diphosphate => Phosphate + H+ + Undecaprenylphosphate | cytosol | 3.6.1.27 | - | -

Subsystem: Peptidoglycan biosynthesis